Coenzyme metabolism > iron-sulfur cluster assembly machinery > plastidial SUF system
Allium sativum, MapMan bin assignment (PLAZA 5.0)

Identifier: 7.11.1
Parent bin: Coenzyme metabolism > iron-sulfur cluster assembly machinery
Child terms with annotated genes: Coenzyme metabolism > iron-sulfur cluster assembly machinery > plastidial SUF system > assembly phase (10); Coenzyme metabolism > iron-sulfur cluster assembly machinery > plastidial SUF system > transfer phase (8)

Coenzyme metabolism > iron-sulfur cluster assembly machinery > plastidial SUF system > assembly phase (10):
Asa0G03002 Asa1G03295 Asa2G04397 Asa3G04875 Asa6G00091 Asa6G00103 Asa6G01466 Asa6G04665 Asa6G06385 Asa7G06287

Coenzyme metabolism > iron-sulfur cluster assembly machinery > plastidial SUF system > transfer phase (8):
Asa1G01200, Asa1G03466, Asa2G04285, Asa4G05134, Asa4G06353, Asa7G01413, Asa7G06393, Asa8G00825
